A KEGG organism pathway
Organism: Solimonas sp. K1W22B-7 (Prokaryotes > Bacteria > other Gammaproteobacteria > Solimonas)
The steps and any description are KEGG's general ones. This genome's genes are matched to them by orthology.
Only part of this genome's gene assignments is listed here.

[Reactions]
  Taurine => 5-L-Glutamyl-taurine. (5-L-Glutamyl)-peptide + Taurine <=> Peptide + 5-L-Glutamyl-taurine (R01687, EC 2.3.2.2). Catalysed by gamma-glutamyltranspeptidase / glutathione hydrolase: ggt (D0B54_17610).

The pathway described above: Taurine and hypotaurine metabolism - Solimonas sp. K1W22B-7
KEGG pathway sok00430
Class: Metabolism > Metabolism of other amino acids
